Protoheme biosynthesis in Ruegeria meonggei

Class: Porphyrin-containing compound metabolism. Proteins placed by automatic annotation (unreviewed entries).

Sub-pathway: protoheme from protoporphyrin-IX
Step 1 of 1: protoporphyrin ferrochelatase (EC 4.98.1.1); coproporphyrin ferrochelatase (EC 4.99.1.9). Genes: hemH (RUM8411_03073, A0A1X6ZVR1)
  heme b + 2 H(+) = protoporphyrin IX + Fe(2+) [RHEA:22584]
  Fe-coproporphyrin III + 2 H(+) = coproporphyrin III + Fe(2+) [RHEA:49572]
